Organism: Micropruina glycogenica. Proteins placed by automatic annotation (unreviewed entries).

Sub-pathway: sn-glycerol 3-phosphate from glycerol
Step 1 of 1: glycerol kinase (EC 2.7.1.30). Genes: glpK (MPLG2_3100, A0A2N9JJA4)
  glycerol + ATP = sn-glycerol 3-phosphate + ADP + H(+) [RHEA:21644]

Pathway: glycerol degradation via glycerol kinase pathway (polyol metabolism) in Micropruina glycogenica.
